Organism: Novipirellula galeiformis. Proteins placed by automatic annotation (unreviewed entries).

Sub-pathway: (S)-tetrahydrodipicolinate from L-aspartate
Step 1 of 4: aspartate kinase (EC 2.7.2.4). Genes: ask (Pla52o_46520, A0A5C6C7K0)
  L-aspartate + ATP = 4-phospho-L-aspartate + ADP [RHEA:23776]
Step 2 of 4: aspartate-semialdehyde dehydrogenase (EC 1.2.1.11). Genes: asd2 (Pla52o_02880, A0A5C6CRA6)
  L-aspartate 4-semialdehyde + phosphate + NADP(+) = 4-phospho-L-aspartate + NADPH + H(+) [RHEA:24284]
Step 3 of 4: 4-hydroxy-tetrahydrodipicolinate synthase (EC 4.3.3.7). Genes: dapA_4 (Pla52o_49440, A0A5C6C4K0)
  L-aspartate 4-semialdehyde + pyruvate = (2S,4S)-4-hydroxy-2,3,4,5-tetrahydrodipicolinate + H2O + H(+) [RHEA:34171]
Step 4 of 4: 4-hydroxy-tetrahydrodipicolinate reductase (EC 1.17.1.8). Genes: dapB (Pla52o_03320, A0A5C6CUR4)
  (S)-2,3,4,5-tetrahydrodipicolinate + NAD(+) + H2O = (2S,4S)-4-hydroxy-2,3,4,5-tetrahydrodipicolinate + NADH + H(+) [RHEA:35323]
  (S)-2,3,4,5-tetrahydrodipicolinate + NADP(+) + H2O = (2S,4S)-4-hydroxy-2,3,4,5-tetrahydrodipicolinate + NADPH + H(+) [RHEA:35331]

Sub-pathway: DL-2,6-diaminopimelate from (S)-tetrahydrodipicolinate
Step 1 of 1: diaminopimelate dehydrogenase (EC 1.4.1.16). Genes: ddh (Pla52o_14610, A0A5C6CJX4)
  meso-2,6-diaminopimelate + NADP(+) + H2O = (S)-2-amino-6-oxoheptanedioate + NH4(+) + NADPH + H(+) [RHEA:13561]

Sub-pathway: LL-2,6-diaminopimelate from (S)-tetrahydrodipicolinate (succinylase route)
Step 3 of 3: succinyl-diaminopimelate desuccinylase (EC 3.5.1.18). Genes: dapE_2 (Pla52o_54010, A0A5C6C146)
  N-succinyl-(2S,6S)-2,6-diaminopimelate + H2O = (2S,6S)-2,6-diaminopimelate + succinate [RHEA:22608]

Sub-pathway: DL-2,6-diaminopimelate from LL-2,6-diaminopimelate
Step 1 of 1: diaminopimelate epimerase (EC 5.1.1.7). Genes: dapF (Pla52o_13440, A0A5C6CN74)
  (2S,6S)-2,6-diaminopimelate = meso-2,6-diaminopimelate [RHEA:15393]

Sub-pathway: L-lysine from DL-2,6-diaminopimelate
Step 1 of 1: diaminopimelate decarboxylase (EC 4.1.1.20). Genes: lysA_1 (Pla52o_21700, A0A5C6CLC4)
  meso-2,6-diaminopimelate + H(+) = L-lysine + CO2 [RHEA:15101]

Pathway: L-lysine biosynthesis via DAP pathway (amino-acid biosynthesis) in Novipirellula galeiformis.
